Organism: Oryza sativa Japonica Group
Source: MapMan bin assignment (MapMan store resource 541)

Genes assigned to this bin (1):
- LOC4338625 (conserved oligomeric Golgi complex subunit 5)

MapMan bin: Vesicle trafficking > retrograde trafficking > vesicle tethering > COG tethering complex > component COG5
Identifier: 22.2.3.1.5
Parent bin: Vesicle trafficking > retrograde trafficking > vesicle tethering > COG tethering complex
